AMP biosynthesis via de novo pathway in Rahnella woolbedingensis

Class: Purine metabolism. Proteins placed by automatic annotation (unreviewed entries).

Sub-pathway: AMP from IMP
Step 1 of 2: adenylosuccinate synthase (EC 6.3.4.4). Genes: purA (D6C13_18635, A0A419N545)
  IMP + L-aspartate + GTP = N(6)-(1,2-dicarboxyethyl)-AMP + GDP + phosphate + 2 H(+) [RHEA:15753]
Step 2 of 2: adenylosuccinate lyase (EC 4.3.2.2). Genes: D6C13_23395 (A0A419N2S8)
  (2S)-2-[5-amino-1-(5-phospho-beta-D-ribosyl)imidazole-4-carboxamido]succinate = 5-amino-1-(5-phospho-beta-D-ribosyl)imidazole-4-carboxamide + fumarate [RHEA:23920]
  N(6)-(1,2-dicarboxyethyl)-AMP = fumarate + AMP [RHEA:16853]
